Pathway: Arginine and proline metabolism - Sphingomonas alpina
KEGG pathway spap00330
Organism: Sphingomonas alpina (Prokaryotes > Bacteria > Alphaproteobacteria > Sphingomonas)
Projected from a reference pathway through KEGG orthologs, so not all of it need apply to this organism.
Class: Metabolism > Amino acid metabolism

Proline biosynthesis, glutamate => proline (module M00015, complete in this genome)
1) L-Glutamate => L-Glutamyl 5-phosphate. ATP + L-Glutamate <=> ADP + L-Glutamyl 5-phosphate (R00239, EC 2.7.2.11). Catalysed by glutamate 5-kinase: H3Z74_04935.
2) L-Glutamyl 5-phosphate => L-Glutamate 5-semialdehyde. L-Glutamate 5-semialdehyde + Orthophosphate + NADP+ <=> L-Glutamyl 5-phosphate + NADPH + H+ (R03313, EC 1.2.1.41). Catalysed by glutamate-5-semialdehyde dehydrogenase: H3Z74_22870.
3) L-Glutamate 5-semialdehyde <=> (S)-1-Pyrroline-5-carboxylate. L-Glutamate 5-semialdehyde <=> (S)-1-Pyrroline-5-carboxylate + H2O (R03314). Non-enzymatic.
4) (S)-1-Pyrroline-5-carboxylate <=> L-Proline. L-Proline + NADP+ <=> (S)-1-Pyrroline-5-carboxylate + NADPH + H+ (R01251, EC 1.5.1.2). Catalysed by pyrroline-5-carboxylate reductase: H3Z74_02960, proC (H3Z74_11740).

Polyamine biosynthesis, arginine => ornithine => putrescine (module M00134, complete in this genome)
1) L-Arginine => L-Ornithine. L-Arginine + H2O <=> L-Ornithine + Urea (R00551, EC 3.5.3.1). Catalysed by arginase: H3Z74_22540.
2) L-Ornithine => Putrescine. L-Ornithine <=> Putrescine + CO2 (R00670, EC 4.1.1.17). Catalysed by ornithine decarboxylase: H3Z74_07305.

Proline degradation, proline => glutamate (module M00970, complete in this genome)
1) L-Proline => (S)-1-Pyrroline-5-carboxylate. L-Proline + Quinone <=> (S)-1-Pyrroline-5-carboxylate + Hydroquinone (R01253, EC 1.5.5.2). Catalysed by RHH-type transcriptional regulator, proline utilization regulon repressor / proline dehydrogenase / delta 1-pyrroline-5-carboxylate dehydrogenase: putA (H3Z74_13785).
2) (S)-1-Pyrroline-5-carboxylate <=> L-Glutamate 5-semialdehyde. L-Glutamate 5-semialdehyde <=> (S)-1-Pyrroline-5-carboxylate + H2O (R03314). Non-enzymatic.
3) L-Glutamate 5-semialdehyde => L-Glutamate. L-Glutamate 5-semialdehyde + NADP+ + H2O <=> L-Glutamate + NADPH + H+ (R13148, EC 1.2.1.88). Catalysed by RHH-type transcriptional regulator, proline utilization regulon repressor / proline dehydrogenase / delta 1-pyrroline-5-carboxylate dehydrogenase: putA.

Arginine succinyltransferase pathway, arginine => glutamate (module M00879, partly present)
1) L-Arginine => N2-Succinyl-L-arginine. Succinyl-CoA + L-Arginine <=> CoA + N2-Succinyl-L-arginine (R00832, EC 2.3.1.109). Catalysed by arginine N-succinyltransferase: H3Z74_06405, H3Z74_09750, H3Z74_23725.
2) N2-Succinyl-L-arginine => N2-Succinyl-L-ornithine. N2-Succinyl-L-arginine + 2 H2O <=> N2-Succinyl-L-ornithine + CO2 + 2 Ammonia (R04189, EC 3.5.3.23). Catalysed by succinylarginine dihydrolase: H3Z74_09755.
3) N2-Succinyl-L-ornithine => N-Succinyl-L-glutamate 5-semialdehyde. Reaction R04217. No gene is listed for this step.
4) N-Succinyl-L-glutamate 5-semialdehyde => N-Succinyl-L-glutamate. N-Succinyl-L-glutamate 5-semialdehyde + NAD+ + H2O <=> N-Succinyl-L-glutamate + NADH + H+ (R05049, EC 1.2.1.71). Catalysed by succinylglutamic semialdehyde dehydrogenase: astD (H3Z74_05785), astD (H3Z74_23745).
5) N-Succinyl-L-glutamate => L-Glutamate. Reaction R00411. No gene is listed for this step.

Polyamine biosynthesis, arginine => agmatine => putrescine => spermidine (module M00133, partly present)
1) L-Arginine => Agmatine. Reaction R00566. No gene is listed for this step.
2) Agmatine => Putrescine. Reaction R01157. No gene is listed for this step.
3) New starting compound: S-Adenosyl-L-methionine => S-Adenosylmethioninamine. S-Adenosyl-L-methionine + H+ <=> S-Adenosylmethioninamine + CO2 (R00178, EC 4.1.1.50). Catalysed by S-adenosylmethionine decarboxylase: speD (H3Z74_00770).
4) S-Adenosylmethioninamine + Putrescine => Spermidine. S-Adenosylmethioninamine + Putrescine <=> 5'-Methylthioadenosine + Spermidine (R01920, EC 2.5.1.16). Catalysed by spermidine synthase: H3Z74_00780.

Further reactions
N4-Acetylaminobutanal => 4-Acetamidobutanoate. N4-Acetylaminobutanal + NAD+ + H2O <=> 4-Acetamidobutanoate + NADH + H+ (R05050, EC 1.2.1.3). Catalysed by aldehyde dehydrogenase (NAD+): H3Z74_12020.
gamma-Glutamyl-gamma-aminobutyraldehyde => 4-(L-gamma-Glutamylamino)butanoate. gamma-Glutamyl-gamma-aminobutyraldehyde + NAD+ + H2O <=> 4-(L-gamma-Glutamylamino)butanoate + NADH + H+ (R07417, EC 1.2.1.99). Catalysed by 4-(gamma-glutamylamino)butanal dehydrogenase: H3Z74_06320.
gamma-Glutamyl-gamma-aminobutyraldehyde => 4-(L-gamma-Glutamylamino)butanoate. gamma-Glutamyl-gamma-aminobutyraldehyde + NADP+ + H2O <=> 4-(L-gamma-Glutamylamino)butanoate + NADPH + H+ (R07418, EC 1.2.1.99). Catalysed by 4-(gamma-glutamylamino)butanal dehydrogenase: H3Z74_06320.
(S)-1-Pyrroline-5-carboxylate <=> L-Proline. L-Proline + NAD+ <=> (S)-1-Pyrroline-5-carboxylate + NADH + H+ (R01248, EC 1.5.1.2). Catalysed by pyrroline-5-carboxylate reductase: H3Z74_02960, proC.
4-Guanidinobutanamide => 4-Guanidinobutanoate. 4-Guanidinobutanamide + H2O <=> 4-Guanidinobutanoate + Ammonia (R03180, EC 3.5.1.4). Catalysed by amidase: H3Z74_02895, H3Z74_02900, H3Z74_10940, H3Z74_11155, H3Z74_13415, H3Z74_20065, H3Z74_23635.
Agmatine => N-Carbamoylputrescine. Agmatine + H2O <=> N-Carbamoylputrescine + Ammonia (R01416, EC 3.5.3.12). Catalysed by agmatine deiminase: H3Z74_19765.
N-Carbamoylputrescine => Putrescine. N-Carbamoylputrescine + H2O <=> Putrescine + CO2 + Ammonia (R01152, EC 3.5.1.53). Catalysed by N-carbamoylputrescine amidase: aguB (H3Z74_19780).
4-Aminobutyraldehyde => 4-Aminobutanoate. 4-Aminobutyraldehyde + NADP+ + H2O <=> 4-Aminobutanoate + NADPH + H+ (R01986, EC 1.2.1.3). Catalysed by aldehyde dehydrogenase (NAD+): H3Z74_12020.
4-Aminobutyraldehyde => 4-Aminobutanoate. 4-Aminobutyraldehyde + NAD+ + H2O <=> 4-Aminobutanoate + NADH + H+ (R02549, EC 1.2.1.3). Catalysed by aldehyde dehydrogenase (NAD+): H3Z74_12020.
L-Glutamate 5-semialdehyde => L-Glutamate. L-Glutamate 5-semialdehyde + NAD+ + H2O <=> L-Glutamate + NADH + H+ (R00245, EC 1.2.1.88). Catalysed by RHH-type transcriptional regulator, proline utilization regulon repressor / proline dehydrogenase / delta 1-pyrroline-5-carboxylate dehydrogenase: putA.
(S)-1-Pyrroline-5-carboxylate => L-Glutamate. (S)-1-Pyrroline-5-carboxylate + NAD+ + 2 H2O <=> L-Glutamate + NADH + H+ (R00707, EC 1.2.1.88). Catalysed by RHH-type transcriptional regulator, proline utilization regulon repressor / proline dehydrogenase / delta 1-pyrroline-5-carboxylate dehydrogenase: putA.
L-Proline => Hydroxyproline. L-Proline + 2-Oxoglutarate + Oxygen <=> Hydroxyproline + Succinate + CO2 (R01252, EC 1.14.11.2). Catalysed by prolyl 4-hydroxylase: H3Z74_07065, H3Z74_11065, H3Z74_13670.
L-1-Pyrroline-3-hydroxy-5-carboxylate => Hydroxyproline. Hydroxyproline + NAD+ <=> L-1-Pyrroline-3-hydroxy-5-carboxylate + NADH + H+ (R03291, EC 1.5.1.2). Catalysed by pyrroline-5-carboxylate reductase: H3Z74_02960, proC.
L-1-Pyrroline-3-hydroxy-5-carboxylate => Hydroxyproline. Hydroxyproline + NADP+ <=> L-1-Pyrroline-3-hydroxy-5-carboxylate + NADPH + H+ (R03293, EC 1.5.1.2). Catalysed by pyrroline-5-carboxylate reductase: H3Z74_02960, proC.
L-4-Hydroxyglutamate semialdehyde => L-erythro-4-Hydroxyglutamate. L-erythro-4-Hydroxyglutamate + NADH + H+ <=> L-4-Hydroxyglutamate semialdehyde + NAD+ + H2O (R05051, EC 1.2.1.88). Catalysed by RHH-type transcriptional regulator, proline utilization regulon repressor / proline dehydrogenase / delta 1-pyrroline-5-carboxylate dehydrogenase: putA.
L-erythro-4-Hydroxyglutamate => (4R)-4-Hydroxy-2-oxoglutarate. L-erythro-4-Hydroxyglutamate + 2-Oxoglutarate <=> (4R)-4-Hydroxy-2-oxoglutarate + L-Glutamate (R05052, EC 2.6.1.1). Catalysed by aspartate aminotransferase: H3Z74_21390.
L-1-Pyrroline-3-hydroxy-5-carboxylate => L-erythro-4-Hydroxyglutamate. L-1-Pyrroline-3-hydroxy-5-carboxylate + NAD+ + 2 H2O <=> L-erythro-4-Hydroxyglutamate + NADH + H+ (R04444, EC 1.2.1.88). Catalysed by RHH-type transcriptional regulator, proline utilization regulon repressor / proline dehydrogenase / delta 1-pyrroline-5-carboxylate dehydrogenase: putA.
L-1-Pyrroline-3-hydroxy-5-carboxylate => L-erythro-4-Hydroxyglutamate. L-1-Pyrroline-3-hydroxy-5-carboxylate + NADP+ + 2 H2O <=> L-erythro-4-Hydroxyglutamate + NADPH + H+ (R04445, EC 1.2.1.88). Catalysed by RHH-type transcriptional regulator, proline utilization regulon repressor / proline dehydrogenase / delta 1-pyrroline-5-carboxylate dehydrogenase: putA.
Peptide => L-Proline. Peptide + H2O <=> L-Proline + Peptide (R00135, EC 3.4.11.5). Catalysed by proline iminopeptidase: pip (H3Z74_05555).

Modules complete in this genome
Polyamine biosynthesis, arginine => ornithine => putrescine (M00134)
Proline biosynthesis, glutamate => proline (M00015)
Proline degradation, proline => glutamate (M00970)
